Organism: Alectoria fallacina. Proteins placed by automatic annotation (unreviewed entries).

Other members. Genes: GPI17 (ALECFALPRED_001063, A0A8H3EEG0), GPI13 (ALECFALPRED_002411, A0A8H3EJJ3), GWT1 (ALECFALPRED_007057, A0A8H3EPJ3), PBN1 (ALECFALPRED_011143, A0A8H3F597), GPI12 (ALECFALPRED_010412, A0A8H3F5E5), ALECFALPRED_003008 (A0A8H3HV99), GPI10 (ALECFALPRED_001024, A0A8H3HWP8), GPI14 (ALECFALPRED_007885, A0A8H3IFV7), ALECFALPRED_005030 (A0A8H3IWS9), MCD4 (ALECFALPRED_005791, A0A8H3IYF8), LAS21 (ALECFALPRED_008060, A0A8H3J218), GPI3 (ALECFALPRED_009561, A0A8H3J7F2), GPI8 (ALECFALPRED_001201, A0A8H3PKR6)

Pathway: glycosylphosphatidylinositol-anchor biosynthesis (glycolipid biosynthesis) in Alectoria fallacina.
